Pyrimidine metabolism - Flavobacterium ammonificans
KEGG pathway fao00240
Organism: Flavobacterium ammonificans (Prokaryotes > Bacteria > Bacteroidota > Flavobacterium)
Derived from the reference map by orthology, which does not show that the pathway is active here.
Class: Metabolism > Nucleotide metabolism

## Pyrimidine ribonucleotide biosynthesis, UMP => UDP/UTP,CDP/CTP (module M00052, complete in this genome)
1) UMP <=> UDP. ATP + UMP <=> ADP + UDP (R00158, EC 2.7.4.22). Catalysed by uridylate kinase: pyrH (SHINM13_03360).
2) UDP <=> UTP. ATP + UDP <=> ADP + UTP (R00156, EC 2.7.4.6). Catalysed by nucleoside-diphosphate kinase: ndk (SHINM13_19580).
3) UTP => CTP. ATP + UTP + Ammonia <=> ADP + Orthophosphate + CTP (R00571, EC 6.3.4.2). Catalysed by CTP synthase: pyrG (SHINM13_20250). Alternatively: ATP + UTP + L-Glutamine + H2O <=> ADP + Orthophosphate + CTP + L-Glutamate (R00573, EC 6.3.4.2). Catalysed by CTP synthase: pyrG.
4) CTP <=> CDP. ATP + CDP <=> ADP + CTP (R00570, EC 2.7.4.6). Catalysed by nucleoside-diphosphate kinase: ndk.

## Deoxyribonucleotide biosynthesis, ADP/GDP/CDP/UDP => dATP/dGTP/dCTP/dUTP (module M00053, complete in this genome)
1) ADP => dADP. dADP + Thioredoxin disulfide + H2O <=> Thioredoxin + ADP (R02017, EC 1.17.4.1). Catalysed by ribonucleoside-diphosphate reductase alpha chain: nrdA (SHINM13_02690); ribonucleoside-diphosphate reductase beta chain: nrdB (SHINM13_02700).
2) dADP => dATP. ATP + dADP <=> ADP + dATP (R01137, EC 2.7.4.6). Catalysed by nucleoside-diphosphate kinase: ndk.
3) New starting compound: GDP => dGDP. dGDP + Thioredoxin disulfide + H2O <=> GDP + Thioredoxin (R02019, EC 1.17.4.1). Catalysed by ribonucleoside-diphosphate reductase alpha chain: nrdA; ribonucleoside-diphosphate reductase beta chain: nrdB.
4) dGDP => dGTP. ATP + dGDP <=> ADP + dGTP (R01857, EC 2.7.4.6). Catalysed by nucleoside-diphosphate kinase: ndk.
5) New starting compound: CDP => dCDP. dCDP + Thioredoxin disulfide + H2O <=> Thioredoxin + CDP (R02024, EC 1.17.4.1). Catalysed by ribonucleoside-diphosphate reductase alpha chain: nrdA; ribonucleoside-diphosphate reductase beta chain: nrdB.
6) dCDP <=> dCTP. ATP + dCDP <=> ADP + dCTP (R02326, EC 2.7.4.6). Catalysed by nucleoside-diphosphate kinase: ndk.
7) New starting compound: UDP => dUDP. dUDP + Thioredoxin disulfide + H2O <=> Thioredoxin + UDP (R02018, EC 1.17.4.1). Catalysed by ribonucleoside-diphosphate reductase alpha chain: nrdA; ribonucleoside-diphosphate reductase beta chain: nrdB.
8) dUDP <=> dUTP. ATP + dUDP <=> ADP + dUTP (R02331, EC 2.7.4.6). Catalysed by nucleoside-diphosphate kinase: ndk.

## De novo pyrimidine biosynthesis, glutamine (+ PRPP) => UMP (module M00051, partly present)
1) L-Glutamine => Carbamoyl phosphate. 2 ATP + L-Glutamine + HCO3- + H2O <=> 2 ADP + Orthophosphate + L-Glutamate + Carbamoyl phosphate (R00575, EC 6.3.5.5). Catalysed by carbamoyl-phosphate synthase large subunit: carB (SHINM13_12030); carbamoyl-phosphate synthase small subunit: carA (SHINM13_10330).
2) Carbamoyl phosphate => N-Carbamoyl-L-aspartate. Carbamoyl phosphate + L-Aspartate <=> Orthophosphate + N-Carbamoyl-L-aspartate (R01397, EC 2.1.3.2). Catalysed by aspartate carbamoyltransferase catalytic subunit: pyrB (SHINM13_17620).
3) N-Carbamoyl-L-aspartate <=> (S)-Dihydroorotate. (S)-Dihydroorotate + H2O <=> N-Carbamoyl-L-aspartate (R01993, EC 3.5.2.3). Catalysed by dihydroorotase: pyrC1_1 (SHINM13_03230), pyrC2 (SHINM13_12350), pyrC1_2 (SHINM13_13350).
4) (S)-Dihydroorotate <=> Orotate. (S)-Dihydroorotate + Quinone <=> Orotate + Hydroquinone (R01868, EC 1.3.5.2). Catalysed by dihydroorotate dehydrogenase: pyrD (SHINM13_12780).
5) Orotate + 5-Phospho-alpha-D-ribose 1-diphosphate <=> Orotidine 5'-phosphate. Orotidine 5'-phosphate + Diphosphate <=> Orotate + 5-Phospho-alpha-D-ribose 1-diphosphate (R01870, EC 2.4.2.10). Catalysed by orotate phosphoribosyltransferase: pyrE (SHINM13_18850).
6) Orotidine 5'-phosphate => UMP. Orotidine 5'-phosphate <=> UMP + CO2 (R00965, EC 4.1.1.23). Catalysed by orotidine-5'-phosphate decarboxylase: pyrF (SHINM13_20430).

## Pyrimidine deoxyribonucleotide biosynthesis, UDP => dTTP (module M00938, partly present)
1) UDP => dUDP. Reaction R02018 (nrdA, nrdB), as in step 7 of module M00053.
2) dUDP <=> dUTP. Reaction R02331 (ndk), as in step 8 of module M00053.
3) dUTP => dUMP. dUTP + H2O <=> dUMP + Diphosphate (R02100, EC 3.6.1.23). Catalysed by dUTP diphosphatase: dut (SHINM13_05330).
4) dUMP => dTMP. dUMP + 5,10-Methylenetetrahydrofolate <=> Dihydrofolate + dTMP (R02101, EC 2.1.1.45). Catalysed by thymidylate synthase: thyA (SHINM13_08930).
5) dTMP => dTDP. Reaction R02094. No gene is listed for this step.
6) dTDP <=> dTTP. ATP + dTDP <=> ADP + dTTP (R02093, EC 2.7.4.6). Catalysed by nucleoside-diphosphate kinase: ndk.

## Further reactions
  3-Oxopropanoate => 3-Hydroxypropanoate. 3-Hydroxypropanoate + NADP+ <=> 3-Oxopropanoate + NADPH + H+ (R09289, EC 1.1.1.-). Catalysed by 3-hydroxy acid dehydrogenase / malonic semialdehyde reductase: SHINM13_06880.
  Uracil => UMP. UMP + Diphosphate <=> Uracil + 5-Phospho-alpha-D-ribose 1-diphosphate (R00966, EC 2.4.2.9). Catalysed by uracil phosphoribosyltransferase: upp (SHINM13_05590); pyrimidine operon attenuation protein / uracil phosphoribosyltransferase: pyrR2 (SHINM13_12270), pyrR1 (SHINM13_17630).
  UMP => Uridine. UMP + H2O <=> Uridine + Orthophosphate (R00963, EC 3.1.3.5). Catalysed by 5'-nucleotidase: SHINM13_15680.
  Uridine => UMP. ATP + Uridine <=> ADP + UMP (R00964, EC 2.7.1.48). Catalysed by uridine kinase: udk (SHINM13_00050).
  Uridine => UMP. UTP + Uridine <=> UDP + UMP (R00967). Catalysed by uridine kinase: udk.
  Uridine => UMP. GTP + Uridine <=> GDP + UMP (R00968, EC 2.7.1.48). Catalysed by uridine kinase: udk.
  Uridine => UMP. ITP + Uridine <=> IDP + UMP (R00970). Catalysed by uridine kinase: udk.
  Uridine <=> Uracil. Uridine + Orthophosphate <=> Uracil + alpha-D-Ribose 1-phosphate (R01876, EC 2.4.2.3). Catalysed by uridine phosphorylase: udp (SHINM13_17280).
  Uridine => UMP. dGTP + Uridine <=> dGDP + UMP (R01880). Catalysed by uridine kinase: udk.
  Uridine => UMP. dTTP + Uridine <=> dTDP + UMP (R02097). Catalysed by uridine kinase: udk.
  Uridine => UMP. dCTP + Uridine <=> dCDP + UMP (R02327). Catalysed by uridine kinase: udk.
  Uridine => UMP. dUTP + Uridine <=> dUDP + UMP (R02332). Catalysed by uridine kinase: udk.
  dUMP => Deoxyuridine. dUMP + H2O <=> Deoxyuridine + Orthophosphate (R02102, EC 3.1.3.5). Catalysed by 5'-nucleotidase: SHINM13_15680.
  Deoxyuridine => dUMP. ATP + Deoxyuridine <=> ADP + dUMP (R02099, EC 2.7.1.21). Catalysed by thymidine kinase: tdk (SHINM13_03430).
  Deoxyuridine <=> Uracil. Deoxyuridine + Orthophosphate <=> Uracil + 2-Deoxy-D-ribose 1-phosphate (R02484, EC 2.4.2.3). Catalysed by uridine phosphorylase: udp.
  dTMP => Thymidine. dTMP + H2O <=> Thymidine + Orthophosphate (R01569, EC 3.1.3.5). Catalysed by 5'-nucleotidase: SHINM13_15680.
  Thymidine => dTMP. ATP + Thymidine <=> ADP + dTMP (R01567, EC 2.7.1.21). Catalysed by thymidine kinase: tdk.
  dTTP => dTMP. dTTP + H2O <=> dTMP + Diphosphate (R11323, EC 3.6.1.-). Catalysed by nucleoside triphosphate pyrophosphatase: SHINM13_16110.
  UTP => UMP. UTP + H2O <=> UMP + Diphosphate (R00662, EC 3.6.1.-). Catalysed by nucleoside triphosphate pyrophosphatase: SHINM13_16110.
  CTP => CMP. CTP + H2O <=> CMP + Diphosphate (R00515, EC 3.6.1.-). Catalysed by nucleoside triphosphate pyrophosphatase: SHINM13_16110.
  Cytidine => CMP. ATP + Cytidine <=> ADP + CMP (R00513, EC 2.7.1.48). Catalysed by uridine kinase: udk.
  CMP => Cytidine. CMP + H2O <=> Cytidine + Orthophosphate (R00511, EC 3.1.3.5). Catalysed by 5'-nucleotidase: SHINM13_15680.
  Cytidine => CMP. UTP + Cytidine <=> UDP + CMP (R00516). Catalysed by uridine kinase: udk.
  CMP <=> CDP. ATP + CMP <=> ADP + CDP (R00512, EC 2.7.4.25). Catalysed by CMP/dCMP kinase: cmk (SHINM13_16300).
  dCMP => dUMP. dCMP + H2O <=> dUMP + Ammonia (R01663, EC 3.5.4.12). Catalysed by dCMP deaminase: SHINM13_02750.
  dCMP => Deoxycytidine. dCMP + H2O <=> Deoxycytidine + Orthophosphate (R01664, EC 3.1.3.5). Catalysed by 5'-nucleotidase: SHINM13_15680.
  Deoxycytidine => dCMP. ATP + Deoxycytidine <=> ADP + dCMP (R01666, EC 2.7.1.74). Catalysed by deoxyadenosine/deoxycytidine kinase: SHINM13_09020.
  dCMP <=> dCDP. ATP + dCMP <=> ADP + dCDP (R01665, EC 2.7.4.25). Catalysed by CMP/dCMP kinase: cmk.
  2'-Deoxy-5-hydroxymethylcytidine-5'-diphosphate => 2'-Deoxy-5-hydroxymethylcytidine-5'-triphosphate. 2'-Deoxy-5-hydroxymethylcytidine-5'-diphosphate + ATP <=> 2'-Deoxy-5-hydroxymethylcytidine-5'-triphosphate + ADP (R00139, EC 2.7.4.6). Catalysed by nucleoside-diphosphate kinase: ndk.
  Deoxycytidine => Deoxyuridine. Deoxycytidine + H2O <=> Deoxyuridine + Ammonia (R02485, EC 3.5.4.5). Catalysed by cytidine deaminase: cdd (SHINM13_09550).
  Cytidine => CMP. GTP + Cytidine <=> GDP + CMP (R00517, EC 2.7.1.48). Catalysed by uridine kinase: udk.
  Cytidine => CMP. dATP + Cytidine <=> dADP + CMP (R01548). Catalysed by uridine kinase: udk.
  Cytidine => Uridine. Cytidine + H2O <=> Uridine + Ammonia (R01878, EC 3.5.4.5). Catalysed by cytidine deaminase: cdd.
  Cytidine => CMP. dGTP + Cytidine <=> dGDP + CMP (R02091). Catalysed by uridine kinase: udk.
  Cytidine => CMP. dCTP + Cytidine <=> dCDP + CMP (R02371). Catalysed by uridine kinase: udk.
  Cytidine => CMP. dUTP + Cytidine <=> dUDP + CMP (R02372). Catalysed by uridine kinase: udk.

## Modules complete in this genome
  Pyrimidine ribonucleotide biosynthesis, UMP => UDP/UTP,CDP/CTP (M00052)
  Deoxyribonucleotide biosynthesis, ADP/GDP/CDP/UDP => dATP/dGTP/dCTP/dUTP (M00053)
